Organism: Avicennia marina
Source: MapMan bin assignment (PLAZA 5.0)

Genes assigned to this bin (1):
- MSTRG.19995

MapMan bin: Cell cycle organisation > DNA replication > initiation > CDC45-recruitment factor (MCM10)
Identifier: 13.2.2.3
Parent bin: Cell cycle organisation > DNA replication > initiation
